Gut microbiome atlas model msp_1859: Citrate cycle (TCA cycle)
Organism: unclassified Alistipes (metagenomic species pangenome msp_1859)
5 reactions.
The model file names no subsystems; reactions are grouped by the subsystem or pathway that their identifiers have in BiGG, VMH, KEGG or MetaCyc, so a group may be only a fragment of its pathway.

1. (S)-malate:NAD+ oxidoreductase, EC 1.1.1.37
   NAD + L-Malate <=> NADH + Oxaloacetate + H+  (cytosol)

2. Pyruvate:carbon-dioxide ligase (ADP-forming), EC 6.4.1.1
   ATP + Pyruvate + H2CO3 <=> ADP + Phosphate + Oxaloacetate + H+  (cytosol)

3. (S)-Malate hydro-lyase, EC 4.2.1.2
   L-Malate <=> H2O + Fumarate  (cytosol)

4. Succinate:ubiquinone oxidoreductase, EC 1.3.5.1
   Succinate + Q <=> Fumarate + QH2  (cytosol)

5. 2-oxoglutarate:ferredoxin oxidoreductase (decarboxylating), EC 1.2.7.3
   CoA + 2-Oxoglutarate + 2 Oxidizedferredoxin => CO2 + 2 H+ + Succinyl-CoA + 2 Reducedferredoxin  (cytosol)